# Amino acid metabolism > aspartate group amino acid biosynthesis > aspartate-derived amino acids > lysine biosynthesis > hydroxy-tetrahydrodihydrodipicolinate reductase *(DapB1/2)

Organism: Solanum tuberosum
Source: MapMan bin assignment (Mercator4 v7, UniTato)

Genes assigned to this bin (1):
- Soltu.DM.01G037820

Identifier: 4.2.2.3.2
Parent bin: Amino acid metabolism > aspartate group amino acid biosynthesis > aspartate-derived amino acids > lysine biosynthesis
